DNA replication in Maribacter luteus

Class: Genetic information processing. Proteins placed by automatic annotation (unreviewed entries).

Member: ribonucleoside-diphosphate reductase (EC 1.17.4.1). Genes: GJ691_08345 (A0A6I2MMX0)
  a 2'-deoxyribonucleoside 5'-diphosphate + [thioredoxin]-disulfide + H2O = a ribonucleoside 5'-diphosphate + [thioredoxin]-dithiol [RHEA:23252]
Other members. Genes: GJ691_08350 (A0A6I2MKB5)
